Starch and sucrose metabolism - Aeromicrobium senzhongii
KEGG pathway asez00500
Organism: Aeromicrobium senzhongii (Prokaryotes > Bacteria > Actinomycetota > Aeromicrobium)
Projected from a reference pathway through KEGG orthologs, so not all of it need apply to this organism.
Class: Metabolism > Carbohydrate metabolism

[Reactions]
  D-Glucose 1-phosphate => UDP-glucose. UTP + D-Glucose 1-phosphate <=> Diphosphate + UDP-glucose (R00289, EC 2.7.7.9). Catalysed by UTP--glucose-1-phosphate uridylyltransferase: H9L21_03110.
  D-Glucose 1-phosphate <=> D-Glucose 6-phosphate (R08639, EC 5.4.2.2). Catalysed by phosphoglucomutase: H9L21_01610.
  D-Glucose => D-Glucose 6-phosphate. ATP + D-Glucose <=> ADP + D-Glucose 6-phosphate (R00299, EC 2.7.1.2). Catalysed by glucokinase: H9L21_05915.
  alpha,alpha-Trehalose => D-Glucose + beta-D-Glucose 1-phosphate. alpha,alpha-Trehalose + Orthophosphate <=> D-Glucose + beta-D-Glucose 1-phosphate (R02727, EC 2.4.1.64). Catalysed by alpha,alpha-trehalose phosphorylase: H9L21_00425.
  D-Glucose 6-phosphate <=> D-Fructose 6-phosphate (R00771, EC 5.3.1.9). Catalysed by glucose-6-phosphate isomerase: H9L21_08610.
  UDP-glucose + D-Glucose 6-phosphate => alpha,alpha'-Trehalose 6-phosphate. UDP-glucose + alpha-D-Glucose 6-phosphate <=> UDP + alpha,alpha'-Trehalose 6-phosphate (R02737, EC 2.4.1.15). Catalysed by trehalose 6-phosphate synthase: H9L21_13210.
  alpha,alpha'-Trehalose 6-phosphate => alpha,alpha-Trehalose. alpha,alpha'-Trehalose 6-phosphate + H2O <=> alpha,alpha-Trehalose + Orthophosphate (R02778, EC 3.1.3.12). Catalysed by trehalose 6-phosphate phosphatase: otsB (H9L21_13195).
  Cellobiose => D-Glucose. Cellobiose + H2O <=> 2 D-Glucose (R00306, EC 3.2.1.21). Catalysed by beta-glucosidase: H9L21_09370, H9L21_11920.
  Cellodextrin => Cellobiose + D-Glucose. Cellodextrin + (n-2) H2O <=> (n-2) D-Glucose + Cellobiose (R02887, EC 3.2.1.21). Catalysed by beta-glucosidase: H9L21_09370, H9L21_11920.
  Maltose => D-Glucose. Maltose + H2O <=> 2 D-Glucose (R00028, EC 3.2.1.20). Catalysed by alpha-glucosidase: H9L21_03725.
  Sucrose => D-Glucose + D-Fructose. Sucrose + H2O <=> D-Fructose + D-Glucose (R00801, EC 3.2.1.20). Catalysed by alpha-glucosidase: H9L21_03725.
  D-Fructose => D-Fructose 6-phosphate. ATP + D-Fructose <=> ADP + D-Fructose 6-phosphate (R00760, EC 2.7.1.4). Catalysed by fructokinase: H9L21_04595.
  beta-D-Glucoside => D-Glucose. beta-D-Glucoside + H2O <=> D-Glucose + ROH (R03527, EC 3.2.1.21). Catalysed by beta-glucosidase: H9L21_09370, H9L21_11920.
